One subsystem of AGORA2 Coprococcus eutactus ERR1022301, a genome-scale metabolic model of Coprococcus eutactus ERR1022301, version 2.01: 13 reactions.

1. Chorismate pyruvate lyase, EC 4.1.3.40
   chorismate → 4-hydroxybenzoate + Pyruvate  (cytosol)

2. Hydroxybenzoate octaprenyltransferase, EC 2.5.1.39
   4-hydroxybenzoate + all-trans-Octaprenyl diphosphate → 3-Octaprenyl-4-hydroxybenzoate + Diphosphate  (cytosol)

3. Octaprenyl-hydroxybenzoate decarboxylase, EC 4.1.1.-
   3-Octaprenyl-4-hydroxybenzoate + proton → 2-Octaprenylphenol + Carbon dioxide  (cytosol)

4. 2-Octaprenylphenol hydroxylase (anaerobic)
   2-Octaprenylphenol + 2 ATP + 3 Water + Nicotinamide adenine dinucleotide → 2-Octaprenyl-6-hydroxyphenol + 2 ADP + 3 proton + Nicotinamide adenine dinucleotide - reduced + 2 hydrogenphosphate  (cytosol)

5. 2-octaprenyl-6-hydroxyphenol methylase, EC 2.1.1.222, 2.1.1.64
   2-Octaprenyl-6-hydroxyphenol + S-Adenosyl-L-methionine → 2-Octaprenyl-6-methoxyphenol + S-Adenosyl-L-homocysteine + proton  (cytosol)

6. 2-octaprenyl-6-methoxyphenol hydroxylase (anaerobic), EC 1.14.13.-
   2-Octaprenyl-6-methoxyphenol + 2 ATP + 3 Water + Nicotinamide adenine dinucleotide → 2-Octaprenyl-6-methoxy-1,4-benzoquinol + 2 ADP + 3 proton + Nicotinamide adenine dinucleotide - reduced + 2 hydrogenphosphate  (cytosol)

7. 2-Octaprenyl-6-methoxy-benzoquinol methylase, EC 2.1.1.201
   2-Octaprenyl-6-methoxy-1,4-benzoquinol + S-Adenosyl-L-methionine → 2-Octaprenyl-3-methyl-6-methoxy- 1,4-benzoquinol + S-Adenosyl-L-homocysteine + proton  (cytosol)

8. 2-Octaprenyl-3-methyl-6-methoxy-1,4-benzoquinol hydroxylase (anaerobic), EC 1.14.13.-
   2-Octaprenyl-3-methyl-6-methoxy- 1,4-benzoquinol + 2 ATP + 3 Water + Nicotinamide adenine dinucleotide → 2-Octaprenyl-3-methyl-5-hydroxy-6-methoxy-1,4-benzoquinol + 2 ADP + 3 proton + Nicotinamide adenine dinucleotide - reduced + 2 hydrogenphosphate  (cytosol)

9. 3-Dimethylubiquinonol 3-methyltransferase, EC 2.1.1.64
   2-Octaprenyl-3-methyl-5-hydroxy-6-methoxy-1,4-benzoquinol + S-Adenosyl-L-methionine → S-Adenosyl-L-homocysteine + proton + Ubiquinol-8  (cytosol)

10. S-adenosylmethione:2-demthylmenaquinone methyltransferase (menaquinone 7), reversed, EC 2.1.1.163
   S-Adenosyl-L-homocysteine + proton + Menaquinone 7 → 2-Demethylmenaquinone 7 + S-Adenosyl-L-methionine  (cytosol)

11. 1,4-dihydroxy-2-naphthoate polyprenyltransferase, EC 2.5.1.74
   2-Demethylmenaquinone 7 + Carbon dioxide + Nicotinamide adenine dinucleotide - reduced + Diphosphate → 1,4-Dihydroxy-2-naphthoate + all-trans-Heptaprenyl diphosphate + Nicotinamide adenine dinucleotide  (cytosol)

12. 1,4-dihydroxy-2-naphthoate octaprenyltransferase, EC 2.5.1.74
   1,4-Dihydroxy-2-naphthoate + proton + all-trans-Octaprenyl diphosphate → 2-Demethylmenaquinol 8 + Carbon dioxide + Diphosphate  (cytosol)

13. S-adenosylmethione:2-demthylmenaquinone methyltransferase (menaquinone 8)
   2-Demethylmenaquinone 8 + S-Adenosyl-L-methionine → S-Adenosyl-L-homocysteine + proton + Menaquinone 8  (cytosol)

Subsystem: Ubiquinone and other terpenoid-quinone biosynthesis